MapMan bin: Protein modification > lipidation > N-terminal myristoylation
Species: Pisum sativum
Database: MapMan bin assignment (PLAZA 5.0)
Identifier: 18.3.1
Parent bin: Protein modification > lipidation
Child terms with annotated genes: Protein modification > lipidation > N-terminal myristoylation > N-myristoyltransferase (2)

Protein modification > lipidation > N-terminal myristoylation > N-myristoyltransferase (2):
Psat1g140320 Psat7g171200
